MapMan bin: Protein modification > phosphorylation > CMGC protein kinase superfamily > protein kinase (CLK/LAMMER)
Species: Arabidopsis thaliana
Database: MapMan bin assignment (PLAZA 5.0)
Identifier: 18.4.3.2
Parent bin: Protein modification > phosphorylation > CMGC protein kinase superfamily

Genes assigned to this bin (3):
- AME3 (Protein kinase superfamily protein)
- FC1
- FC2
